Organism: Arabidopsis thaliana

Receptors in cell-cell communication lists:
AGP3 (Classical arabinogalactan protein 3): listed by PlantPhoneDB; from STRING
FLA6 (Fasciclin-like arabinogalactan protein 6): listed by PlantPhoneDB; from STRING
IRT2 (Fe(2+) transport protein 2): listed by PlantPhoneDB; from STRING
RHS16: listed by PlantPhoneDB; from STRING
SHV2: listed by PlantPhoneDB; from STRING

Ligand: RHS13